Organism: Variovorax paradoxus. Proteins placed by automatic annotation (unreviewed entries).

Member: glycine hydroxymethyltransferase (EC 2.1.2.1). Genes: glyA2 (VPARA_01380, A0A0H2M8E6)
  (6R)-5,10-methylene-5,6,7,8-tetrahydrofolate + glycine + H2O = (6S)-5,6,7,8-tetrahydrofolate + L-serine [RHEA:15481]
Member: methylenetetrahydrofolate reductase (NADH) (EC 1.5.1.54); methylenetetrahydrofolate reductase [NAD(P)H] (EC 1.5.1.20). Genes: metF (VPARA_15150, A0A0H2MKZ4)
  (6S)-5-methyl-5,6,7,8-tetrahydrofolate + NAD(+) = (6R)-5,10-methylene-5,6,7,8-tetrahydrofolate + NADH + H(+) [RHEA:19821]
Member: methenyltetrahydrofolate cyclohydrolase (EC 3.5.4.9); methylenetetrahydrofolate dehydrogenase (NADP(+)) (EC 1.5.1.5). Genes: folD (VPARA_29720, A0A0H2M595)
  (6R)-5,10-methenyltetrahydrofolate + H2O = (6R)-10-formyltetrahydrofolate + H(+) [RHEA:23700]
  (6R)-5,10-methylene-5,6,7,8-tetrahydrofolate + NADP(+) = (6R)-5,10-methenyltetrahydrofolate + NADPH [RHEA:22812]

Pathway: tetrahydrofolate interconversion (one-carbon metabolism) in Variovorax paradoxus.
